# Solute transport > channels > MIP family > Nodulin-26-like intrinsic protein (NIP)

Organism: Zostera marina
Source: MapMan bin assignment (PLAZA 5.0)

Genes assigned to this bin (7):
Zosma06g19890 Zosma02g09940 Zosma01g27980 Zosma01g02550 Zosma01g27940 Zosma03g25250 Zosma02g09930

Identifier: 24.3.1.1
Parent bin: Solute transport > channels > MIP family
